Organism: Trifolium pratense
Source: MapMan bin assignment (PLAZA 5.0)

Protein kinase (2):
TPR.G12305, TPR.G36607

Protein kinase (6):
TPR.G32249 TPR.G24503 TPR.G10798 TPR.G15092 TPR.G5906 TPR.G10422

Protein kinase (1):
TPR.G1625

MapMan bin: Chromatin organisation > post-translational histone modification > histone phosphorylation
Identifier: 12.3.5
Parent bin: Chromatin organisation > post-translational histone modification
Child terms with annotated genes: Chromatin organisation > post-translational histone modification > histone phosphorylation > protein kinase (AURORA) (2); Chromatin organisation > post-translational histone modification > histone phosphorylation > protein kinase (MLK) (6); Chromatin organisation > post-translational histone modification > histone phosphorylation > protein kinase (Haspin) (1)
